Ubiquinone biosynthesis in Rhodobiaceae bacterium SMS8

Genome GCA_003330885.1 (Alphaproteobacteria); 6 of 9 orthologous groups present.

- UbiA, 4-hydroxybenzoate polyprenyltransferase (COG0382; EC 2.5.1.39): RHODOSMS8_00201 (AWY99759.1, 324 aa)
  an all-trans-polyprenyl diphosphate + 4-hydroxybenzoate = a 4-hydroxy-3-(all-trans-polyprenyl)benzoate + diphosphate
- UbiH, 2-polyprenyl-6-methoxyphenol hydroxylase (COG0654; EC 1.14.13.240): RHODOSMS8_01308 (AWZ00850.1, 593 aa), RHODOSMS8_02313 (AWZ01839.1, 522 aa), RHODOSMS8_02317 (AWZ01843.1, 585 aa), RHODOSMS8_02426 (AWZ01950.1, 516 aa), RHODOSMS8_02965 (AWZ02479.1, 411 aa), RHODOSMS8_03061 (AWZ02571.1, 411 aa), RHODOSMS8_03465 (AWZ02970.1, 565 aa), RHODOSMS8_03637 (AWZ03137.1, 530 aa), RHODOSMS8_03638 (AWZ03138.1, 400 aa)
  a 2-(all-trans-polyprenyl)phenol + NADPH + O2 + H(+) = a 3-(all-trans-polyprenyl)benzene-1,2-diol + NADP(+) + H2O
- AarF, Probable protein kinase of UbiI (COG0661): RHODOSMS8_02270 (AWZ01796.1, 455 aa), RHODOSMS8_03241 (AWZ02751.1, 540 aa)
- UbiG, 2-polyprenyl-6-hydroxyphenol methylase (COG2227; EC 2.1.1.222): RHODOSMS8_00394 (AWY99947.1, 409 aa), RHODOSMS8_00400 (AWY99953.1, 379 aa), RHODOSMS8_00468 (AWZ00022.1, 205 aa), RHODOSMS8_01180 (AWZ00724.1, 171 aa), RHODOSMS8_01653 (AWZ01188.1, 248 aa), RHODOSMS8_02370 (AWZ01894.1, 265 aa), RHODOSMS8_02530 (AWZ02047.1, 254 aa), RHODOSMS8_02987 (AWZ02498.1, 214 aa)
  a 3-(all-trans-polyprenyl)benzene-1,2-diol + S-adenosyl-L-methionine = a 2-methoxy-6-(all-trans-polyprenyl)phenol + S-adenosyl-L-homocysteine + H(+)
- COQ7, Demethoxyubiquinone hydroxylase (COG2941; EC 1.14.99.60): RHODOSMS8_02636 (AWZ02151.1, 192 aa)
  a 5-methoxy-2-methyl-3-(all-trans-polyprenyl)benzene-1,4-diol + AH2 + O2 = a 3-demethylubiquinol + A + H2O
- COQ4, Ubiquinone biosynthesis protein COQ4 (COG5031; EC 4.1.1.130): RHODOSMS8_00761 (AWZ00314.1, 233 aa), RHODOSMS8_01739 (AWZ01274.1, 256 aa)
  a 4-hydroxy-3-methoxy-5-(all-trans-polyprenyl)benzoate + H(+) = a 2-methoxy-6-(all-trans-polyprenyl)phenol + CO2
Not found in this genome: UbiC (COG3161), UbiD (COG0043), UbiX (COG0163)
